Carbohydrate-active enzymes of one genome, by CAZy family (locus or protein name [GenBank protein]).
Glycoside Hydrolases (GH) in 285 proteins; GlycosylTransferases (GT) in 108 proteins; Polysaccharide Lyases (PL) in 16 proteins; Carbohydrate Esterases (CE) in 29 proteins; Auxiliary Activitys (AA) in 3 proteins; Carbohydrate-Binding Modules (CBM) in 126 proteins

GH1 (8): ACQPWU_20690 [XVS05002.1]; ACQPWU_35300 [XVR96432.1]; ACQPWU_10045 [XVS02969.1]; ACQPWU_50165 [XVR99206.1]; ACQPWU_21335 [XVS05128.1]; ACQPWU_14000 [XVS03724.1]; ACQPWU_47345 [XVR98702.1]; ACQPWU_47040 [XVR98648.1]
GH2 (12): ACQPWU_17600 [XVS04415.1]; ACQPWU_17605 [XVS04416.1]; ACQPWU_25625 [XVS05943.1]; ACQPWU_15585 [XVS04030.1]; ACQPWU_47590 [XVR98744.1]; ACQPWU_25405 [XVS05901.1]; ACQPWU_35545 [XVR96480.1]; ACQPWU_47650 [XVR98756.1]; ACQPWU_45070 [XVR98278.1]; ACQPWU_25220 [XVS05868.1]; ACQPWU_48360 [XVR98877.1]; ACQPWU_23410 [XVS05526.1]
GH2+CBM35 (1): ACQPWU_55075 [XVS00129.1]
GH3 (12): ACQPWU_17575 [XVS04410.1]; ACQPWU_24495 [XVS05728.1]; ACQPWU_06255 [XVS02237.1]; ACQPWU_35270 [XVR96426.1]; ACQPWU_18425 [XVS04570.1]; ACQPWU_17560 [XVS04407.1]; ACQPWU_24375 [XVS05708.1]; ACQPWU_34065 [XVR96197.1]; ACQPWU_15430 [XVS03999.1]; ACQPWU_12555 [XVS03449.1]; ACQPWU_07585 (NagZ) [XVS02495.1]; ACQPWU_13155 [XVS03563.1]
GH3+CBM6 (2): ACQPWU_06635 [XVS02311.1]; ACQPWU_06575 [XVS02299.1]
GH3+CBM92+CBM6 (1): ACQPWU_47640 (fragment) [XVR98754.1]
GH4 (3): ACQPWU_24560 [XVS05740.1]; ACQPWU_46360 (MelA) [XVR98517.1]; ACQPWU_26420 [XVS06095.1]
GH5 (2): ACQPWU_31585 (fragment) [XVR95729.1]; ACQPWU_09780 [XVS02916.1]
GH5+CBM2 (2): ACQPWU_58380 [XVS00746.1]; ACQPWU_58120 [XVS00694.1]
GH5+CBM46 (1): ACQPWU_47595 [XVR98745.1]
GH6+CBM2 (1): ACQPWU_00180 [XVS01104.1]
GH9 (1): ACQPWU_20685 [XVS05001.1]
GH9+CBM3+CBM2 (1): ACQPWU_58385 (fragment) [XVS07160.1]
GH10 (1): ACQPWU_04870 [XVS01977.1]
GH10+CBM13 (1): ACQPWU_08530 [XVS02675.1]
GH10+CBM2 (2): ACQPWU_24165 [XVS05670.1]; ACQPWU_14840 (fragment) [XVS03883.1]
GH11+CBM2 (1): ACQPWU_23205 [XVS05486.1]
GH13 (11): ACQPWU_21195 [XVS05101.1]; ACQPWU_10020 [XVS02964.1]; ACQPWU_10300 (TreS) [XVS03019.1]; ACQPWU_44470 [XVR98164.1]; ACQPWU_21565 [XVS05172.1]; ACQPWU_21455 [XVS05150.1]; ACQPWU_10220 (TreY) [XVS03003.1]; ACQPWU_55455 [XVS00202.1]; ACQPWU_21475 [XVS05154.1]; ACQPWU_51005 (TreS) [XVR99368.1]; ACQPWU_51000 [XVR99367.1]
GH15 (3): ACQPWU_46985 [XVR98637.1]; ACQPWU_49610 [XVR99102.1]; ACQPWU_35190 [XVR96410.1]
GH16 (1): ACQPWU_20465 [XVS04961.1]
GH16+CBM13 (1): ACQPWU_00575 [XVS01180.1]
GH16+CBM6 (1): ACQPWU_14015 [XVS03727.1]
GH18 (1): ACQPWU_47495 [XVR98729.1]
GH19 (1): ACQPWU_16075 (fragment) [XVS04124.1]
GH20 (4): ACQPWU_37145 [XVR96776.1]; ACQPWU_56320 [XVS00363.1]; ACQPWU_20695 [XVS05003.1]; ACQPWU_23415 [XVS05527.1]
GH25 (3): ACQPWU_01910 [XVS01423.1]; ACQPWU_03690 [XVS01756.1]; ACQPWU_36665 [XVR96686.1]
GH26 (2): ACQPWU_47955 [XVR98806.1]; ACQPWU_53435 [XVR99811.1]
GH27+CBM13 (1): ACQPWU_08580 [XVS02684.1]
GH27+CBM35 (1): ACQPWU_16000 [XVS06888.1]
GH27+CBM51 (1): ACQPWU_37150 [XVR96777.1]
GH28 (4): ACQPWU_01020 [XVS01265.1]; ACQPWU_15990 [XVS04109.1]; ACQPWU_15565 [XVS04026.1]; ACQPWU_15615 [XVS04036.1]
GH28+CBM35 (2): ACQPWU_15975 [XVS04106.1]; ACQPWU_15985 [XVS04108.1]
GH29 (4): ACQPWU_24150 [XVS05667.1]; ACQPWU_15580 [XVS04029.1]; ACQPWU_22390 [XVS05330.1]; ACQPWU_16650 [XVS04237.1]
GH29+CBM13 (1): ACQPWU_08570 [XVS02682.1]
GH29+CBM32 (1): ACQPWU_47600 [XVR98746.1]
GH29+CBM32+CBM35 (1): ACQPWU_15995 [XVS04110.1]
GH29+CBM32+CBM35+CBM35 (1): ACQPWU_33340 [XVR96058.1]
GH30 (1): ACQPWU_15055 [XVS03925.1]
GH30+CBM13 (1): ACQPWU_43120 [XVR97913.1]
GH31 (2): ACQPWU_06555 [XVS02295.1]; ACQPWU_35295 (YicI) [XVR96431.1]
GH33 (5): ACQPWU_57825 [XVS00636.1]; ACQPWU_23690 [XVS05578.1]; ACQPWU_58325 [XVS00735.1]; ACQPWU_15640 [XVS04040.1]; ACQPWU_15645 [XVS04041.1]
GH33+CBMnc (2): ACQPWU_38690 [XVR97067.1]; ACQPWU_30030 [XVS06764.1]
GH35 (3): ACQPWU_36745 [XVR96702.1]; ACQPWU_39660 [XVR97249.1]; ACQPWU_46810 [XVR98605.1]
GH36 (11): ACQPWU_22425 [XVS05337.1]; ACQPWU_17375 (fragment) [XVS04375.1]; ACQPWU_37175 [XVR96782.1]; ACQPWU_22415 [XVS05335.1]; ACQPWU_34690 [XVR96312.1]; ACQPWU_17370 (fragment) [XVS06894.1]; ACQPWU_39185 [XVR97160.1]; ACQPWU_33240 [XVR96039.1]; ACQPWU_23210 [XVS05487.1]; ACQPWU_57245 [XVS00530.1]; ACQPWU_47610 [XVR98748.1]
GH38 (5): ACQPWU_37925 [XVR96920.1]; ACQPWU_11730 [XVS03292.1]; ACQPWU_39665 [XVR97250.1]; ACQPWU_06205 [XVS02227.1]; ACQPWU_36225 [XVR96605.1]
GH39 (7): ACQPWU_37470 [XVR96835.1]; ACQPWU_49250 [XVR99033.1]; ACQPWU_54000 [XVR99920.1]; ACQPWU_22330 [XVS05318.1]; ACQPWU_37360 [XVR96814.1]; ACQPWU_08590 [XVS02686.1]; ACQPWU_24515 [XVS05732.1]
GH39+CBM13 (2): ACQPWU_31140 [XVR95647.1]; ACQPWU_08560 [XVS02680.1]
GH39+CBM35+CBM35 (2): ACQPWU_33235 [XVR96038.1]; ACQPWU_24255 [XVS05684.1]
GH39+CBM35+CBM35+CBM35 (1): ACQPWU_16710 [XVS04249.1]
GH42 (7): ACQPWU_37940 [XVR96923.1]; ACQPWU_23235 (fragment) [XVS05492.1]; ACQPWU_47615 [XVR98749.1]; ACQPWU_35335 [XVR96439.1]; ACQPWU_36075 [XVR96575.1]; ACQPWU_34060 [XVR96196.1]; ACQPWU_57510 [XVS00576.1]
GH43 (7): ACQPWU_16275 [XVS04164.1]; ACQPWU_38620 [XVR97053.1]; ACQPWU_15225 [XVS03959.1]; ACQPWU_33490 (fragment) [XVR96087.1]; ACQPWU_14790 [XVS03874.1]; ACQPWU_08540 (fragment) [XVS02677.1]; ACQPWU_54985 [XVS00111.1]
GH43+CBM13 (1): ACQPWU_28605 [XVS06513.1]
GH43+CBM6 (1): ACQPWU_08585 [XVS02685.1]
GH43+CBM91 (4): ACQPWU_16825 [XVS04272.1]; ACQPWU_32280 [XVR95862.1]; ACQPWU_16305 [XVS06890.1]; ACQPWU_47605 [XVR98747.1]
GH46 (1): ACQPWU_36935 [XVR96736.1]
GH51 (5): ACQPWU_37230 [XVR96790.1]; ACQPWU_42140 [XVR97727.1]; ACQPWU_51205 [XVR99406.1]; ACQPWU_28340 [XVS06461.1]; ACQPWU_42130 [XVR97725.1]
GH51+CBM2 (1): ACQPWU_56385 [XVS00376.1]
GH53 (1): ACQPWU_32985 [XVR95992.1]
GH54 (1): ACQPWU_34660 (fragment) [XVR96306.1]
GH54+CBM42 (1): ACQPWU_00595 [XVS01184.1]
GH59+CBM13 (1): ACQPWU_08575 [XVS02683.1]
GH63 (3): ACQPWU_17380 (fragment) [XVS04376.1]; ACQPWU_31145 [XVR95648.1]; ACQPWU_14645 [XVS03846.1]
GH65 (2): ACQPWU_31965 [XVR95802.1]; ACQPWU_33595 [XVR96108.1]
GH67 (1): ACQPWU_24525 [XVS05734.1]
GH74+CBM2 (1): ACQPWU_06590 [XVS02302.1]
GH78 (5): ACQPWU_16235 [XVS04156.1]; ACQPWU_17570 [XVS04409.1]; ACQPWU_15600 [XVS04033.1]; ACQPWU_15575 [XVS04028.1]; ACQPWU_17555 [XVS04406.1]
GH87 (1): ACQPWU_15220 [XVS03958.1]
GH89+CBM108+CBM32 (1): ACQPWU_28220 [XVS06444.1]
GH92 (1): ACQPWU_38710 [XVR97071.1]
GH94 (1): ACQPWU_32125 [XVR95833.1]
GH95 (7): ACQPWU_39725 [XVR97261.1]; ACQPWU_48325 [XVS07095.1]; ACQPWU_47670 [XVR98760.1]; ACQPWU_22025 [XVS05257.1]; ACQPWU_15810 [XVS04073.1]; ACQPWU_16820 [XVS04271.1]; ACQPWU_39730 [XVR97262.1]
GH97 (2): ACQPWU_45130 [XVR98290.1]; ACQPWU_22395 [XVS05331.1]
GH101+CBM51 (1): ACQPWU_19800 [XVS04835.1]
GH105 (1): ACQPWU_31425 [XVR95700.1]
GH106 (2): ACQPWU_09280 [XVS02823.1]; ACQPWU_22325 [XVS05317.1]
GH115 (1): ACQPWU_15205 (fragment) [XVS03955.1]
GH121 (2): ACQPWU_55320 [XVS07139.1]; ACQPWU_14795 [XVS03875.1]
GH123 (1): ACQPWU_46780 [XVR98599.1]
GH127 (7): ACQPWU_15610 [XVS04035.1]; ACQPWU_38695 [XVR97068.1]; ACQPWU_24280 [XVS05689.1]; ACQPWU_22810 [XVS05410.1]; ACQPWU_34620 [XVR96298.1]; ACQPWU_55325 [XVS00176.1]; ACQPWU_33145 [XVR96021.1]
GH135 (1): ACQPWU_46385 [XVR98522.1]
GH136 (4): ACQPWU_15400 [XVS03993.1]; ACQPWU_14070 [XVS03738.1]; ACQPWU_21480 [XVS05155.1]; ACQPWU_14065 [XVS03737.1]
GH137 (1): ACQPWU_15570 (fragment) [XVS04027.1]
GH140 (1): ACQPWU_22985 [XVS05443.1]
GH141 (3): ACQPWU_08455 [XVS02660.1]; ACQPWU_15775 [XVS04066.1]; ACQPWU_16840 [XVS04275.1]
GH141+CBM13 (1): ACQPWU_08635 [XVS02695.1]
GH142 (1): ACQPWU_16330 [XVS04173.1]
GH154 (4): ACQPWU_16690 [XVS04245.1]; ACQPWU_46345 [XVR98514.1]; ACQPWU_32165 [XVR95840.1]; ACQPWU_37935 [XVR96922.1]
GH171 (1): ACQPWU_20970 [XVS05057.1]
GH172 (3): ACQPWU_33085 [XVR96009.1]; ACQPWU_33040 [XVR96000.1]; ACQPWU_33100 [XVR96012.1]
GH176 (1): ACQPWU_33395 [XVR96069.1]
GH178 (1): ACQPWU_51300 [XVR99424.1]
GH184 (4): ACQPWU_52185 [XVR99590.1]; ACQPWU_45450 [XVR98347.1]; ACQPWU_56610 [XVS00417.1]; ACQPWU_33050 [XVR96002.1]
GH193 (1): ACQPWU_37365 [XVR96815.1]
GHnc (15): ACQPWU_15770 [XVS04065.1]; ACQPWU_12440 [XVS03427.1]; ACQPWU_59370 [XVS00932.1]; ACQPWU_54610 [XVS00037.1]; ACQPWU_15620 [XVS04037.1]; ACQPWU_52480 [XVR99647.1]; ACQPWU_41870 [XVR97676.1]; ACQPWU_39690 [XVR97255.1]; ACQPWU_42055 [XVR97711.1]; ACQPWU_34020 [XVR96188.1]; ACQPWU_08525 [XVS02674.1]; ACQPWU_24905 [XVS05806.1]; ACQPWU_09475 [XVS02858.1]; ACQPWU_06755 [XVS02333.1]; ACQPWU_58290 [XVS00728.1]
GT1 (7): ACQPWU_11265 [XVS03204.1]; ACQPWU_03545 [XVS01729.1]; ACQPWU_32045 [XVR95817.1]; ACQPWU_14290 [XVS03780.1]; ACQPWU_41370 [XVR97579.1]; ACQPWU_45540 [XVR98364.1]; ACQPWU_45550 [XVR98365.1]
GT2 (40): ACQPWU_40040 [XVR97322.1]; ACQPWU_00290 [XVS01124.1]; ACQPWU_43940 [XVR98069.1]; ACQPWU_01825 [XVS01407.1]; ACQPWU_06030 [XVS02194.1]; ACQPWU_38130 [XVR96961.1]; ACQPWU_49200 [XVR99024.1]; ACQPWU_53625 [XVR99846.1]; ACQPWU_26680 [XVS06146.1]; ACQPWU_07345 [XVS02449.1]; ACQPWU_56035 [XVS00312.1]; ACQPWU_10335 [XVS03026.1]; ACQPWU_06010 [XVS02190.1]; ACQPWU_26455 [XVS06102.1]; ACQPWU_03200 [XVS01666.1]; ACQPWU_07260 [XVS02432.1]; ACQPWU_07885 [XVS02553.1]; ACQPWU_07180 [XVS02417.1]; ACQPWU_35265 [XVR96425.1]; ACQPWU_01905 [XVS01422.1]; ACQPWU_35230 [XVR96418.1]; ACQPWU_49205 [XVR99025.1]; ACQPWU_03155 [XVS01658.1]; ACQPWU_10360 [XVS03031.1]; ACQPWU_55975 [XVS00301.1]; ACQPWU_35030 [XVR96378.1]; ACQPWU_22755 (fragment) [XVS05399.1]; ACQPWU_05975 [XVS02183.1]; ACQPWU_53475 [XVR99819.1]; ACQPWU_10365 [XVS03032.1]; ACQPWU_19570 [XVS04792.1]; ACQPWU_07225 [XVS02425.1]; ACQPWU_20255 [XVS04922.1]; ACQPWU_48500 [XVR98895.1]; ACQPWU_52675 [XVR99685.1]; ACQPWU_10345 [XVS03028.1]; ACQPWU_21420 [XVS05143.1]; ACQPWU_03240 [XVS01674.1]; ACQPWU_05095 [XVS06827.1]; ACQPWU_11095 [XVS03172.1]
GT4 (29): ACQPWU_37405 (GlgA) [XVR96823.1]; ACQPWU_20470 [XVS04962.1]; ACQPWU_17020 [XVS04310.1]; ACQPWU_49025 [XVR98990.1]; ACQPWU_17025 [XVS04311.1]; ACQPWU_58560 [XVS00781.1]; ACQPWU_55985 [XVS00303.1]; ACQPWU_18770 [XVS04635.1]; ACQPWU_07265 [XVS02433.1]; ACQPWU_16755 [XVS04258.1]; ACQPWU_35255 [XVR96423.1]; ACQPWU_04635 (MshA) [XVS01939.1]; ACQPWU_35020 [XVR96376.1]; ACQPWU_55940 [XVS00295.1]; ACQPWU_06025 [XVS02193.1]; ACQPWU_36615 [XVR96676.1]; ACQPWU_01575 [XVS01360.1]; ACQPWU_07235 [XVS02427.1]; ACQPWU_55960 [XVS00299.1]; ACQPWU_10175 [XVS02994.1]; ACQPWU_35870 [XVR96537.1]; ACQPWU_07295 [XVS02439.1]; ACQPWU_11830 [XVS03312.1]; ACQPWU_34440 [XVR96265.1]; ACQPWU_09600 [XVS02881.1]; ACQPWU_37255 [XVR96795.1]; ACQPWU_51290 [XVR99422.1]; ACQPWU_29890 [XVS06740.1]; ACQPWU_07890 [XVS02554.1]
GT9 (3): ACQPWU_58305 [XVS00731.1]; ACQPWU_35000 [XVR96372.1]; ACQPWU_35025 [XVR96377.1]
GT20 (2): ACQPWU_55770 [XVS00264.1]; ACQPWU_41985 [XVR97697.1]
GT26 (2): ACQPWU_03140 [XVS01655.1]; ACQPWU_53470 [XVR99818.1]
GT28 (3): ACQPWU_26010 [XVS06019.1]; ACQPWU_19485 (MurG) [XVS04775.1]; ACQPWU_38030 [XVR96941.1]
GT35 (1): ACQPWU_50995 (GlgP) [XVR99366.1]
GT39 (2): ACQPWU_53645 [XVR99850.1]; ACQPWU_53635 [XVR99848.1]
GT51 (6): ACQPWU_02275 [XVS01489.1]; ACQPWU_53180 [XVR99766.1]; ACQPWU_59980 [XVS01048.1]; ACQPWU_58355 [XVS00741.1]; ACQPWU_04525 [XVS01917.1]; ACQPWU_19640 [XVS04805.1]
GT81 (2): ACQPWU_21805 [XVS05218.1]; ACQPWU_10170 [XVS02993.1]
GT87 (1): ACQPWU_00275 [XVS01122.1]
GT119 (4): ACQPWU_19480 (FtsW) [XVS04774.1]; ACQPWU_00415 [XVS01148.1]; ACQPWU_36900 (RodA) [XVR96729.1]; ACQPWU_44040 (RodA) [XVR98087.1]
GTnc (6): ACQPWU_01585 [XVS01362.1]; ACQPWU_05995 [XVS02187.1]; ACQPWU_01565 [XVS01358.1]; ACQPWU_35045 [XVR96381.1]; ACQPWU_10340 [XVS03027.1]; ACQPWU_10355 [XVS03030.1]
PL1 (2): ACQPWU_39210 [XVR97165.1]; ACQPWU_54875 [XVS00089.1]
PL1+CBM108 (1): ACQPWU_15675 [XVS04047.1]
PL1+CE8 (1): ACQPWU_32290 [XVR95864.1]
PL8 (4): ACQPWU_24015 [XVS05640.1]; ACQPWU_59340 [XVS00926.1]; ACQPWU_25500 [XVS05920.1]; ACQPWU_52150 [XVR99583.1]
PL11 (2): ACQPWU_31910 [XVR95791.1]; ACQPWU_42855 [XVR97862.1]
PL20 (1): ACQPWU_33170 [XVR96026.1]
PL26 (2): ACQPWU_35435 [XVR96458.1]; ACQPWU_36070 [XVR96574.1]
PLnc (1): ACQPWU_50530 [XVR99275.1]
CE1+CBM13 (1): ACQPWU_08535 [XVS02676.1]
CE1+CBM2 (3): ACQPWU_43930 [XVR98067.1]; ACQPWU_23440 [XVS05531.1]; ACQPWU_47015 [XVR98643.1]
CE2 (1): ACQPWU_25515 [XVS05923.1]
CE3+CBM2 (2): ACQPWU_23455 [XVS05533.1]; ACQPWU_08365 [XVS02644.1]
CE4 (7): ACQPWU_42065 [XVR97713.1]; ACQPWU_50220 [XVR99217.1]; ACQPWU_26565 (PuuE) [XVS06124.1]; ACQPWU_05935 [XVS02175.1]; ACQPWU_38035 [XVR96942.1]; ACQPWU_03290 [XVS01684.1]; ACQPWU_15175 [XVS03949.1]
CE7 (2): ACQPWU_40710 [XVR97453.1]; ACQPWU_24870 [XVS05801.1]
CE9 (2): ACQPWU_57650 [XVS00603.1]; ACQPWU_05810 (NagA) [XVS02151.1]
CE12 (1): ACQPWU_35440 [XVR96459.1]
CE14 (4): ACQPWU_22665 [XVS05384.1]; ACQPWU_52760 (McA) [XVR99701.1]; ACQPWU_52250 (MshB) [XVR99601.1]; ACQPWU_06095 [XVS02205.1]
CE15+CBM2 (1): ACQPWU_38490 [XVS07034.1]
CEnc (1): ACQPWU_15695 [XVS04051.1]
CEnc+CBM13 (1): ACQPWU_08625 [XVS02693.1]
CEnc+CBM2 (1): ACQPWU_08550 [XVS02679.1]
CEnc+CBM9 (1): ACQPWU_24530 [XVS05735.1]
AA10 (1): ACQPWU_57790 [XVS00629.1]
AA10+CBM12 (1): ACQPWU_07320 [XVS02444.1]
AA10+CBM2 (1): ACQPWU_58370 [XVS00744.1]
CBM2 (4): ACQPWU_23445 [XVS06938.1]; ACQPWU_45095 [XVR98283.1]; ACQPWU_57590 [XVS00591.1]; ACQPWU_36300 (fragment) [XVR96619.1]
CBM2+GH18 (1): ACQPWU_11885 [XVS03323.1]
CBM2+GH48 (1): ACQPWU_58390 [XVS00747.1]
CBM2+GH5 (2): ACQPWU_48330 [XVR98871.1]; ACQPWU_46350 [XVR98515.1]
CBM2+GH6 (1): ACQPWU_58395 [XVS00748.1]
CBM2+GH62 (1): ACQPWU_23450 [XVS05532.1]
CBM4+GH9 (1): ACQPWU_58200 [XVS00710.1]
CBM6 (1): ACQPWU_08545 [XVS02678.1]
CBM6+CBM6 (1): ACQPWU_37875 [XVR96910.1]
CBM6+CBMnc+CBMnc (1): ACQPWU_17405 [XVS04381.1]
CBM6+GH99 (1): ACQPWU_37870 [XVR96909.1]
CBM11+GH3 (1): ACQPWU_43020 [XVR97894.1]
CBM12+GH18 (2): ACQPWU_11890 [XVS03324.1]; ACQPWU_15105 [XVS03935.1]
CBM13 (4): ACQPWU_21970 [XVS05248.1]; ACQPWU_29250 [XVS06627.1]; ACQPWU_47890 [XVR98794.1]; ACQPWU_07065 [XVS02394.1]
CBM13+GH18 (1): ACQPWU_23715 [XVS05583.1]
CBM13+GH43+CBM91 (1): ACQPWU_08520 [XVS02673.1]
CBM13+GH54 (1): ACQPWU_08565 [XVS02681.1]
CBM13+GH55 (1): ACQPWU_23720 [XVS05584.1]
CBM13+GH62 (2): ACQPWU_08515 [XVS02672.1]; ACQPWU_48380 [XVS07097.1]
CBM13+PL1 (1): ACQPWU_32255 (fragment) [XVR95857.1]
CBM16+GH18 (1): ACQPWU_11895 [XVS03325.1]
CBM22+CBM22+GH10+CBM9+CBM9 (1): ACQPWU_14815 [XVS03879.1]
CBM32 (2): ACQPWU_16335 [XVS04174.1]; ACQPWU_37895 [XVR96914.1]
CBM32+CBM32+GH16 (1): ACQPWU_37830 [XVR96901.1]
CBM32+CBM32+GH87 (1): ACQPWU_09995 [XVS02959.1]
CBM32+GH55 (1): ACQPWU_36720 [XVR96697.1]
CBM35 (3): ACQPWU_22400 [XVS05332.1]; ACQPWU_22405 [XVS05333.1]; ACQPWU_15980 [XVS04107.1]
CBM35+CBM35 (1): ACQPWU_15970 [XVS04105.1]
CBM35+CBM35+GH75 (1): ACQPWU_16005 [XVS04111.1]
CBM35+GH105 (1): ACQPWU_15965 [XVS04104.1]
CBM35+GH39 (1): ACQPWU_24285 [XVS05690.1]
CBM35+PL9 (1): ACQPWU_38740 [XVR97077.1]
CBM42 (1): ACQPWU_38240 [XVR96982.1]
CBM48+GH13 (5): ACQPWU_41310 (GlgX) [XVR97567.1]; ACQPWU_10225 (TreZ) [XVS03004.1]; ACQPWU_10215 (GlgX) [XVS03002.1]; ACQPWU_25060 (PulA) [XVS05837.1]; ACQPWU_51035 (GlgB) [XVR99374.1]
CBM50+CBM50 (1): ACQPWU_46090 [XVR98464.1]
CBM57+CBM57 (1): ACQPWU_48400 [XVR98881.1]
CBM85+GH10 (1): ACQPWU_22890 [XVS05425.1]
CBM92 (2): ACQPWU_32715 [XVR95943.1]; ACQPWU_37540 [XVR96849.1]
CBMnc (2): ACQPWU_26125 [XVS06040.1]; ACQPWU_25140 [XVS05853.1]
CBMnc+CBMnc (1): ACQPWU_17365 [XVS04374.1]
CBMnc+GH6 (1): ACQPWU_11335 [XVS03218.1]
CBMnc+GH71 (1): ACQPWU_59180 [XVS00895.1]

This is Nonomuraea sp. CA-141351.